Organism: Fuscibacter oryzae. Proteins placed by automatic annotation (unreviewed entries).

Sub-pathway: L-serine from 3-phospho-D-glycerate
Step 1 of 3: phosphoglycerate dehydrogenase (EC 1.1.1.95). Genes: JI744_09290 (A0A8J7MRK1)
  (2R)-3-phosphoglycerate + NAD(+) = 3-phosphooxypyruvate + NADH + H(+) [RHEA:12641]
Step 2 of 3: phosphoserine transaminase (EC 2.6.1.52). Genes: JI744_09295 (A0A8J7MTU9)
  O-phospho-L-serine + 2-oxoglutarate = 3-phosphooxypyruvate + L-glutamate [RHEA:14329]
Step 3 of 3: phosphoserine phosphatase (EC 3.1.3.3). Genes: serB (JI744_09300, A0A8J7SVY0)
  O-phospho-D-serine + H2O = D-serine + phosphate [RHEA:24873]
  O-phospho-L-serine + H2O = L-serine + phosphate [RHEA:21208]

Pathway: L-serine biosynthesis (amino-acid biosynthesis) in Fuscibacter oryzae.
